L-isoleucine biosynthesis in Lachnellula willkommii

Class: Amino-acid biosynthesis. Proteins placed by automatic annotation (unreviewed entries).

Sub-pathway: 2-oxobutanoate from L-threonine
Step 1 of 1: threonine ammonia-lyase (EC 4.3.1.19). Genes: ILV1 (LAWI1_G004314, A0A559M3Z5)
  L-threonine = 2-oxobutanoate + NH4(+) [RHEA:22108]

Sub-pathway: L-isoleucine from 2-oxobutanoate
Step 1 of 4: acetolactate synthase (EC 2.2.1.6). Genes: ILV2 (LAWI1_G006353, A0A559M3D4)
  2 pyruvate + H(+) = (2S)-2-acetolactate + CO2 [RHEA:25249]
Step 2 of 4: ketol-acid reductoisomerase (NADP(+)) (EC 1.1.1.86); ketol-acid reductoisomerase [NAD(P)(+)] (EC 1.1.1.383). Genes: ilv-2 (LAWI1_G004912, A0A559M1H3)
  (2R)-2,3-dihydroxy-3-methylbutanoate + NADP(+) = (2S)-2-acetolactate + NADPH + H(+) [RHEA:22068]
  (2R,3R)-2,3-dihydroxy-3-methylpentanoate + NADP(+) = (S)-2-ethyl-2-hydroxy-3-oxobutanoate + NADPH + H(+) [RHEA:13493]
Step 3 of 4: dihydroxy-acid dehydratase (EC 4.2.1.9). Genes: LAWI1_G006530 (A0A559M0A2)
  (2R,3R)-2,3-dihydroxy-3-methylpentanoate = (S)-3-methyl-2-oxopentanoate + H2O [RHEA:27694]
  (2R)-2,3-dihydroxy-3-methylbutanoate = 3-methyl-2-oxobutanoate + H2O [RHEA:24809]

Not placed at a step:
Other members. Genes: ILV6 (LAWI1_G008843, A0A559LYD3)
